# Protein translocation > chloroplast > thylakoid membrane Tat translocation system

Organism: Tarenaya hassleriana
Source: MapMan bin assignment (PLAZA 5.0)

Protein translocation > chloroplast > thylakoid membrane Tat translocation system > component cpTatC (1):
THA.LOC104805049

Protein translocation > chloroplast > thylakoid membrane Tat translocation system > component Tha4 (2):
THA.LOC104805820, THA.LOC104821674

Protein translocation > chloroplast > thylakoid membrane Tat translocation system > component HCF106 (1):
- THA.LOC104825106

Identifier: 23.1.6
Parent bin: Protein translocation > chloroplast
Child terms with annotated genes: Protein translocation > chloroplast > thylakoid membrane Tat translocation system > component cpTatC (1); Protein translocation > chloroplast > thylakoid membrane Tat translocation system > component Tha4 (2); Protein translocation > chloroplast > thylakoid membrane Tat translocation system > component HCF106 (1)
